Tricarboxylic acid cycle in Streptomyces himalayensis subsp. aureolus

Class: Carbohydrate metabolism. Proteins placed by automatic annotation (unreviewed entries).

Sub-pathway: isocitrate from oxaloacetate
Step 1 of 2: citrate synthase (unknown stereospecificity) (EC 2.3.3.16); citrate (Si)-synthase (EC 2.3.3.1). Genes: H1V43_04045 (A0A7W2CWT4)
  oxaloacetate + acetyl-CoA + H2O = citrate + CoA + H(+) [RHEA:16845]
Step 2 of 2: aconitate hydratase (EC 4.2.1.3). Genes: acnA (H1V43_22675, A0A7W2D3J5)
  citrate = D-threo-isocitrate [RHEA:10336]

Sub-pathway: succinyl-CoA from 2-oxoglutarate (dehydrogenase route)
Step 1 of 1: dihydrolipoyllysine-residue succinyltransferase (EC 2.3.1.61); oxoglutarate dehydrogenase (succinyl-transferring) (EC 1.2.4.2); 2-hydroxy-3-oxoadipate synthase (EC 2.2.1.5); 2-oxoglutarate decarboxylase (EC 4.1.1.71). Genes: H1V43_29875 (A0A7W2D653)
  N(6)-[(R)-dihydrolipoyl]-L-lysyl-[protein] + succinyl-CoA = N(6)-[(R)-S(8)-succinyldihydrolipoyl]-L-lysyl-[protein] + CoA [RHEA:15213]
  N(6)-[(R)-lipoyl]-L-lysyl-[protein] + 2-oxoglutarate + H(+) = N(6)-[(R)-S(8)-succinyldihydrolipoyl]-L-lysyl-[protein] + CO2 [RHEA:12188]
  glyoxylate + 2-oxoglutarate + H(+) = 2-hydroxy-3-oxoadipate + CO2 [RHEA:14341]
  2-oxoglutarate + H(+) = succinate semialdehyde + CO2 [RHEA:10524]

Sub-pathway: succinate from succinyl-CoA (ligase route)
Step 1 of 1: succinate--CoA ligase (ADP-forming) (EC 6.2.1.5); succinate--CoA ligase (GDP-forming) (EC 6.2.1.4). Genes: sucD (H1V43_08830, A0A7W2CYT8), sucC (H1V43_08825, A0A7W2CZ04), sucD (H1V43_18360, A0A7W2HGT4), sucC (H1V43_18355, A0A7W2HGW0)
  succinate + ATP + CoA = succinyl-CoA + ADP + phosphate [RHEA:17661]
  GTP + succinate + CoA = succinyl-CoA + GDP + phosphate [RHEA:22120]

Sub-pathway: fumarate from succinate (eukaryal route)
Step 1 of 1: succinate dehydrogenase (EC 1.3.5.1). Genes: H1V43_09085 (A0A7W2CYX6)
  a quinone + succinate = fumarate + a quinol [RHEA:40523]

Sub-pathway: (S)-malate from fumarate
Step 1 of 1: fumarate hydratase (EC 4.2.1.2). Genes: fumC (H1V43_39025, A0A7W2D9I7)
  (S)-malate = fumarate + H2O [RHEA:12460]

Not placed at a step:
Other members. Genes: H1V43_39585 (A0A7W2HKK8)
